Valine, leucine and isoleucine degradation - Anser brachyrhynchus (Pink-footed goose)
KEGG pathway abrc00280
Organism: Anser brachyrhynchus (Pink-footed goose)
The steps and any description are KEGG's general ones. This genome's genes are matched to them by orthology.
Only part of this genome's gene assignments is listed here.
Class: Metabolism > Amino acid metabolism

[Propanoyl-CoA metabolism, propanoyl-CoA => succinyl-CoA (module M00741, partly present)]
Step 1: Propanoyl-CoA => (S)-Methylmalonyl-CoA. ATP + Propanoyl-CoA + HCO3- <=> ADP + Orthophosphate + (S)-Methylmalonyl-CoA (R01859, EC 6.4.1.3). Catalysed by propionyl-CoA carboxylase alpha subunit: PCCA (308187706); propionyl-CoA carboxylase beta subunit: PCCB (308199665).
Step 2: (S)-Methylmalonyl-CoA <=> (R)-Methylmalonyl-CoA. Reaction R02765.
Step 3: (R)-Methylmalonyl-CoA <=> Succinyl-CoA (R00833, EC 5.4.99.2). Catalysed by methylmalonyl-CoA mutase: MMUT (308193148).

[Further reactions]
* 4-Methyl-2-oxopentanoate + Thiamin diphosphate => 3-Methyl-1-hydroxybutyl-ThPP. 4-Methyl-2-oxopentanoate + Thiamin diphosphate <=> 3-Methyl-1-hydroxybutyl-ThPP + CO2 (R07601, EC 1.2.4.4). Catalysed by 2-oxoisovalerate dehydrogenase E1 component subunit alpha: BCKDHA (308186447).
* 3-Methyl-1-hydroxybutyl-ThPP + Enzyme N6-(lipoyl)lysine <=> [Dihydrolipoyllysine-residue (2-methylpropanoyl)transferase] S-(3-methylbutanoyl)dihydrolipoyllysine + Thiamin diphosphate (R07602, EC 1.2.4.4). Catalysed by 2-oxoisovalerate dehydrogenase E1 component subunit alpha: BCKDHA.
* Enzyme N6-(dihydrolipoyl)lysine => Enzyme N6-(lipoyl)lysine. Enzyme N6-(dihydrolipoyl)lysine + NAD+ <=> Enzyme N6-(lipoyl)lysine + NADH + H+ (R07618, EC 1.8.1.4). Catalysed by dihydrolipoyl dehydrogenase: DLD (308180253).
* 3-Methylbutanoyl-CoA => 3-Methylcrotonyl-CoA. 3-Methylbutanoyl-CoA + FAD <=> 3-Methylcrotonyl-CoA + FADH2 (R04095, EC 1.3.8.7). Catalysed by acyl-CoA dehydrogenase: ACADM (308184325).
* 3-Methylglutaconyl-CoA <=> (S)-3-Hydroxy-3-methylglutaryl-CoA. (S)-3-Hydroxy-3-methylglutaryl-CoA <=> 3-Methylglutaconyl-CoA + H2O (R02085, EC 4.2.1.18). Catalysed by methylglutaconyl-CoA hydratase: AUH (308186137).
* 3-Methyl-2-oxobutanoic acid + Thiamin diphosphate => 2-Methyl-1-hydroxypropyl-ThPP. 3-Methyl-2-oxobutanoic acid + Thiamin diphosphate <=> 2-Methyl-1-hydroxypropyl-ThPP + CO2 (R07599, EC 1.2.4.4). Catalysed by 2-oxoisovalerate dehydrogenase E1 component subunit alpha: BCKDHA.
* 2-Methyl-1-hydroxypropyl-ThPP + Enzyme N6-(lipoyl)lysine <=> [Dihydrolipoyllysine-residue (2-methylpropanoyl)transferase] S-(2-methylpropanoyl)dihydrolipoyllysine + Thiamin diphosphate (R07600, EC 1.2.4.4). Catalysed by 2-oxoisovalerate dehydrogenase E1 component subunit alpha: BCKDHA.
* (S)-3-Methyl-2-oxopentanoic acid + Thiamin diphosphate => 2-Methyl-1-hydroxybutyl-ThPP. (S)-3-Methyl-2-oxopentanoic acid + Thiamin diphosphate <=> 2-Methyl-1-hydroxybutyl-ThPP + CO2 (R07603, EC 1.2.4.4). Catalysed by 2-oxoisovalerate dehydrogenase E1 component subunit alpha: BCKDHA.
* Enzyme N6-(lipoyl)lysine + 2-Methyl-1-hydroxybutyl-ThPP => [Dihydrolipoyllysine-residue (2-methylpropanoyl)transferase] S-(2-methylbutanoyl)dihydrolipoyllysine + Thiamin diphosphate. 2-Methyl-1-hydroxybutyl-ThPP + Enzyme N6-(lipoyl)lysine <=> [Dihydrolipoyllysine-residue (2-methylpropanoyl)transferase] S-(2-methylbutanoyl)dihydrolipoyllysine + Thiamin diphosphate (R07604, EC 1.2.4.4). Catalysed by 2-oxoisovalerate dehydrogenase E1 component subunit alpha: BCKDHA.
* (S)-2-Methylbutanoyl-CoA => 2-Methylbut-2-enoyl-CoA. (S)-2-Methylbutanoyl-CoA + Acceptor <=> 2-Methylbut-2-enoyl-CoA + Reduced acceptor (R03172, EC 1.3.8.7). Catalysed by acyl-CoA dehydrogenase: ACADM.
* 2-Methylbut-2-enoyl-CoA => (2S,3S)-3-Hydroxy-2-methylbutanoyl-CoA. (2S,3S)-3-Hydroxy-2-methylbutanoyl-CoA <=> 2-Methylbut-2-enoyl-CoA + H2O (R04204, EC 4.2.1.17). Catalysed by enoyl-CoA hydratase: ECHS1 (308197691); enoyl-CoA hydratase / 3-hydroxyacyl-CoA dehydrogenase / 3,2-trans-enoyl-CoA isomerase: EHHADH (308199659); enoyl-CoA hydratase / long-chain 3-hydroxyacyl-CoA dehydrogenase: HADHA (308191620).
* (2S,3S)-3-Hydroxy-2-methylbutanoyl-CoA <=> 2-Methylacetoacetyl-CoA. (2S,3S)-3-Hydroxy-2-methylbutanoyl-CoA + NAD+ <=> 2-Methylacetoacetyl-CoA + NADH + H+ (R04203, EC 1.1.1.35). Catalysed by enoyl-CoA hydratase / 3-hydroxyacyl-CoA dehydrogenase / 3,2-trans-enoyl-CoA isomerase: EHHADH.
* 2-Methylacetoacetyl-CoA => Propanoyl-CoA + Acetyl-CoA. Propanoyl-CoA + Acetyl-CoA <=> CoA + 2-Methylacetoacetyl-CoA (R00927, EC 2.3.1.16). Catalysed by acetyl-CoA acyltransferase 2: ACAA2 (308184753).
* Acetyl-CoA <=> Acetoacetyl-CoA. 2 Acetyl-CoA <=> CoA + Acetoacetyl-CoA (R00238, EC 2.3.1.16). Catalysed by acetyl-CoA acyltransferase 2: ACAA2.
* 2-Methylpropanoyl-CoA => 2-Methylprop-2-enoyl-CoA. 2-Methylpropanoyl-CoA + Acceptor <=> 2-Methylprop-2-enoyl-CoA + Reduced acceptor (R02661, EC 1.3.8.7). Catalysed by acyl-CoA dehydrogenase: ACADM.
* 2-Methylprop-2-enoyl-CoA => (S)-3-Hydroxyisobutyryl-CoA. 2-Methylprop-2-enoyl-CoA + H2O <=> (S)-3-Hydroxyisobutyryl-CoA (R04224, EC 4.2.1.17). Catalysed by enoyl-CoA hydratase: ECHS1; enoyl-CoA hydratase / 3-hydroxyacyl-CoA dehydrogenase / 3,2-trans-enoyl-CoA isomerase: EHHADH; enoyl-CoA hydratase / long-chain 3-hydroxyacyl-CoA dehydrogenase: HADHA.
* (S)-3-Hydroxyisobutyryl-CoA => (S)-3-Hydroxyisobutyrate. (S)-3-Hydroxyisobutyryl-CoA + H2O <=> CoA + (S)-3-Hydroxyisobutyrate (R05064, EC 3.1.2.4). Catalysed by 3-hydroxyisobutyryl-CoA hydrolase: HIBCH (308197792).
* (S)-3-Hydroxyisobutyrate <=> (S)-Methylmalonate semialdehyde. (S)-3-Hydroxyisobutyrate + NAD+ <=> (S)-Methylmalonate semialdehyde + NADH + H+ (R05066, EC 1.1.1.31). Catalysed by 3-hydroxyisobutyrate dehydrogenase: HIBADH (308189547).
* (S)-Methylmalonate semialdehyde => Methylmalonate. (S)-Methylmalonate semialdehyde + NAD+ + H2O <=> Methylmalonate + NADH + H+ (R03869, EC 1.2.1.3). Catalysed by aldehyde dehydrogenase family 9 member A1: ALDH9A1 (308198847).
* (S)-Methylmalonate semialdehyde => Methylmalonate. Methylmalonate + Hydrogen peroxide <=> (S)-Methylmalonate semialdehyde + Oxygen + H2O (R03871, EC 1.2.3.1). Catalysed by aldehyde oxidase: AOX1 (308198068).
* 3-Methylcrotonyl-CoA <=> 3-Hydroxyisovaleryl-CoA. 3-Hydroxyisovaleryl-CoA <=> 3-Methylcrotonyl-CoA + H2O (R04137, EC 4.2.1.17). Catalysed by enoyl-CoA hydratase: ECHS1; enoyl-CoA hydratase / 3-hydroxyacyl-CoA dehydrogenase / 3,2-trans-enoyl-CoA isomerase: EHHADH; enoyl-CoA hydratase / long-chain 3-hydroxyacyl-CoA dehydrogenase: HADHA.
* Acetoacetate <=> Acetoacetyl-CoA. Succinyl-CoA + Acetoacetate <=> Succinate + Acetoacetyl-CoA (R00410, EC 2.8.3.5). Catalysed by 3-oxoacid CoA-transferase: OXCT1 (308186104).
